L-histidine biosynthesis in Sporisorium reilianum SRZ2

Class: Amino-acid biosynthesis. Proteins placed by automatic annotation (unreviewed entries).

Sub-pathway: L-histidine from 5-phospho-alpha-D-ribose 1-diphosphate
Step 1 of 9: ATP phosphoribosyltransferase (EC 2.4.2.17). Genes: sr16644 (E6ZVY9)
  1-(5-phospho-beta-D-ribosyl)-ATP + diphosphate = 5-phospho-alpha-D-ribose 1-diphosphate + ATP [RHEA:18473]
Step 3 of 9: phosphoribosyl-AMP cyclohydrolase (EC 3.5.4.19); phosphoribosyl-ATP diphosphatase (EC 3.6.1.31); histidinol dehydrogenase (EC 1.1.1.23). Genes: sr14876 (E6ZMY6)
  1-(5-phospho-beta-D-ribosyl)-5'-AMP + H2O = 1-(5-phospho-beta-D-ribosyl)-5-[(5-phospho-beta-D-ribosylamino)methylideneamino]imidazole-4-carboxamide [RHEA:20049]
  1-(5-phospho-beta-D-ribosyl)-ATP + H2O = 1-(5-phospho-beta-D-ribosyl)-5'-AMP + diphosphate + H(+) [RHEA:22828]
  L-histidinol + 2 NAD(+) + H2O = L-histidine + 2 NADH + 3 H(+) [RHEA:20641]
Step 4 of 9: 1-(5-phosphoribosyl)-5-[(5-phosphoribosylamino)methylideneamino]imidazole-4-carboxamide isomerase (EC 5.3.1.16). Genes: sr11343 (E6ZW79)
  1-(5-phospho-beta-D-ribosyl)-5-[(5-phospho-beta-D-ribosylamino)methylideneamino]imidazole-4-carboxamide = 5-[(5-phospho-1-deoxy-D-ribulos-1-ylimino)methylamino]-1-(5-phospho-beta-D-ribosyl)imidazole-4-carboxamide [RHEA:15469]
Step 5 of 9: imidazole glycerol-phosphate synthase (EC 4.3.2.10); glutaminase (EC 3.5.1.2). Genes: sr14760 (E6ZML4)
  5-[(5-phospho-1-deoxy-D-ribulos-1-ylimino)methylamino]-1-(5-phospho-beta-D-ribosyl)imidazole-4-carboxamide + L-glutamine = D-erythro-1-(imidazol-4-yl)glycerol 3-phosphate + 5-amino-1-(5-phospho-beta-D-ribosyl)imidazole-4-carboxamide + L-glutamate + H(+) [RHEA:24793]
  L-glutamine + H2O = L-glutamate + NH4(+) [RHEA:15889]
Step 6 of 9: imidazoleglycerol-phosphate dehydratase (EC 4.2.1.19). Genes: sr12420 (E6ZTG7)
  D-erythro-1-(imidazol-4-yl)glycerol 3-phosphate = 3-(imidazol-4-yl)-2-oxopropyl phosphate + H2O [RHEA:11040]
Step 8 of 9: histidinol-phosphatase (EC 3.1.3.15). Genes: sr06624 (E7A378)
  L-histidinol phosphate + H2O = L-histidinol + phosphate [RHEA:14465]
